Tyrosine, Tryptophan, and Phenylalanine Metabolism in Lactobacillus diolivorans DSM 14421
Subsystem of EMBL GEMs Lactobacillus diolivorans DSM 14421, a genome-scale metabolic model of Lactobacillus diolivorans DSM 14421. It holds 20 reactions and 25 genes.
The model file names no subsystems; reactions are grouped by the subsystem or pathway that their identifiers have in BiGG, VMH, KEGG or MetaCyc, so a group may be only a fragment of its pathway.

- D-Erythrose 4-phosphate + H2O + Phosphoenolpyruvate → 2-Dehydro-3-deoxy-D-arabino-heptonate 7-phosphate + Phosphate in the cytosol. 3-deoxy-D-arabino-heptulosonate 7-phosphate synthetase (EC 2.5.1.54), encoded by WP_057863634.1.
- 2-Dehydro-3-deoxy-D-arabino-heptonate 7-phosphate → 3-Dehydroquinate + Phosphate in the cytosol. 3-dehydroquinate synthase (EC 4.2.3.4), encoded by WP_057863635.1.
- 3-Dehydroquinate → 3-Dehydroshikimate + H2O in the cytosol. 3-dehydroquinate dehydratase, irreversible (EC 4.2.1.10), encoded by WP_057863980.1.
- 3-Dehydroshikimate + H+ + NADPH ⇌ NADP+ + Shikimate in the cytosol. Shikimate dehydrogenase (EC 1.1.1.282), encoded by WP_057863975.1 or ACZYQ1_RS06335.
- ATP + Shikimate → ADP + H+ + Shikimate 5-phosphate in the cytosol. Shikimate kinase (EC 2.7.1.71), encoded by WP_057865113.1.
- Phosphoenolpyruvate + Shikimate 5-phosphate ⇌ 5-O-(1-Carboxyvinyl)-3-phosphoshikimate + Phosphate in the cytosol. 3-phosphoshikimate 1-carboxyvinyltransferase (EC 2.5.1.19), encoded by WP_057865111.1.
- 5-O-(1-Carboxyvinyl)-3-phosphoshikimate → Chorismate + Phosphate in the cytosol. Chorismate synthase (EC 4.2.3.5), encoded by WP_057865110.1.
- Chorismate + L-Glutamine → Anthranilate + L-Glutamate + H+ + Pyruvate in the cytosol. Anthranilate synthase (EC 4.1.3.27), encoded by WP_057863632.1 or WP_057865079.1 or (WP_057863632.1 and WP_057863633.1).
- Anthranilate + 5-Phospho-alpha-D-ribose 1-diphosphate → Diphosphate + N-(5-Phospho-D-ribosyl)anthranilate in the cytosol. Anthranilate phosphoribosyltransferase (EC 2.4.2.18), encoded by WP_057863632.1 or WP_057864470.1.
- N-(5-Phospho-D-ribosyl)anthranilate → 1-(2-Carboxyphenylamino)-1-deoxy-D-ribulose 5-phosphate in the cytosol. Phosphoribosylanthranilate isomerase (irreversible) (EC 5.3.1.24), encoded by WP_057864459.1.
- 1-(2-Carboxyphenylamino)-1-deoxy-D-ribulose 5-phosphate + H+ → C'-(3-Indolyl)-glycerol 3-phosphate + CO2 + H2O in the cytosol. Indole-3-glycerol-phosphate synthase (EC 4.1.1.48), encoded by WP_057864460.1.
- C'-(3-Indolyl)-glycerol 3-phosphate + L-Serine → Glyceraldehyde 3-phosphate + H2O + L-Tryptophan in the cytosol. Tryptophan synthase (indoleglycerol phosphate) (EC 4.2.1.20), encoded by trpA and trpB.
- C'-(3-Indolyl)-glycerol 3-phosphate → Glyceraldehyde 3-phosphate + Indole in the cytosol. Tryptophan synthase (indoleglycerol phosphate) (EC 4.2.1.20), encoded by trpA.
- Indole + L-Serine → H2O + L-Tryptophan in the cytosol. Tryptophan synthase (indole) (EC 4.2.1.20), encoded by trpB.
- 2-Oxoglutarate + L-Phenylalanine ⇌ L-Glutamate + Phenylpyruvate in the cytosol. Phenylalanine transaminase (EC 2.6.1.9), encoded by WP_057864586.1 or hisC or WP_057864703.1 or WP_057865934.1 or WP_083485073.1.
- 2-Oxoglutarate + L-Tyrosine ⇌ 3-(4-Hydroxyphenyl)pyruvate + L-Glutamate in the cytosol. Tyrosine transaminase (EC 2.6.1.1, 2.6.1.5, 2.6.1.57), encoded by WP_057864586.1 or hisC or WP_057865934.1 or WP_083485073.1.
- CoA + Phenylpyruvate + Ferredoxin (oxidized form 4:2) ⇌ CO2 + H+ + Phenylacetyl-CoA + Ferredoxin (reduced form 4:2) in the cytosol. Indolepyruvate ferredoxin oxidoreductase (phenylpyvurate), no gene assigned.
- Chorismate → Prephenate in the cytosol. Chorismate mutase (EC 5.4.99.5), encoded by WP_057863634.1 or ACZYQ1_RS05065 or WP_057865109.1.
- NAD+ + Prephenate → 3-(4-Hydroxyphenyl)pyruvate + CO2 + NADH in the cytosol. Prephenate dehydrogenase (EC 1.3.1.12), encoded by WP_057865109.1 or WP_057865111.1 or WP_057865112.1.
- H+ + Prephenate → CO2 + H2O + Phenylpyruvate in the cytosol. Prephenate dehydratase (EC 4.2.1.91), encoded by WP_057865109.1 or WP_057865851.1.

Genes: WP_057863632.1, WP_057864470.1, WP_057865079.1, WP_057863633.1, WP_057863634.1, ACZYQ1_RS05065, WP_057865109.1, WP_057865110.1, WP_057863635.1, WP_057863980.1, WP_057864460.1, WP_057864586.1, hisC, WP_057864703.1, WP_057865934.1, WP_083485073.1, WP_057865111.1, WP_057865112.1, WP_057865851.1, WP_057864459.1, WP_057863975.1, ACZYQ1_RS06335, WP_057865113.1, trpA, trpB